# Oxidative phosphorylation - Acidisarcina polymorpha
KEGG pathway abas00190
Organism: Acidisarcina polymorpha (Prokaryotes > Bacteria > Acidobacteriota > Acidisarcina)
The steps and any description are KEGG's general ones. This genome's genes are matched to them by orthology.
Class: Metabolism > Energy metabolism

Reactions
- Succinate + Quinone => Fumarate + Hydroquinone. Quinone + Succinate <=> Hydroquinone + Fumarate (R02164, EC 1.3.5.1). Catalysed by succinate dehydrogenase flavoprotein subunit: ACPOL_6015; succinate dehydrogenase iron-sulfur subunit: ACPOL_6016; succinate dehydrogenase cytochrome b subunit: ACPOL_6014.
- Ubiquinone + NADH + H+ => Ubiquinol + NAD+. Ubiquinone + NADH + H+ + 4 H+ <=> Ubiquinol + NAD+ + 4 H+ (R11945, EC 7.1.1.2). Catalysed by NADH-quinone oxidoreductase subunit A: ACPOL_5835; NADH-quinone oxidoreductase subunit B: ACPOL_0226; NADH-quinone oxidoreductase subunit C: ACPOL_5836; NADH-quinone oxidoreductase subunit D: ACPOL_5837; NADH-quinone oxidoreductase subunit E: ACPOL_5839; NADH-quinone oxidoreductase subunit F: ACPOL_5840; NADH-quinone oxidoreductase subunit G: ACPOL_5843; NADH-quinone oxidoreductase subunit H: ACPOL_5844; NADH-quinone oxidoreductase subunit I: ACPOL_5116; NADH-quinone oxidoreductase subunit J: ACPOL_5845; NADH-quinone oxidoreductase subunit K: ACPOL_5846; NADH-quinone oxidoreductase subunit L: ACPOL_5847; NADH-quinone oxidoreductase subunit M: ACPOL_5848; NADH-quinone oxidoreductase subunit N: ACPOL_5849; bidirectional [NiFe] hydrogenase diaphorase subunit: ACPOL_5871; bidirectional [NiFe] hydrogenase diaphorase subunit: ACPOL_5872; bidirectional [NiFe] hydrogenase diaphorase subunit: ACPOL_5873.

Other genes on the map
- ACPOL_5093: NADH dehydrogenase [K03885; EC 1.6.5.9]
- ACPOL_4751: NADH dehydrogenase [K03885; EC 1.6.5.9]
- ACPOL_5552: NADH dehydrogenase [K03885; EC 1.6.5.9]
- ACPOL_2758: NADH dehydrogenase [K03885; EC 1.6.5.9]
- ACPOL_5784: Ubiquinol--cytochrome c reductase, cytochrome B subunit [K00412]
- ACPOL_5785: Rieske (2Fe-2S) domain-containing protein [K03886; EC 7.1.1.8]
- ACPOL_5951: Heme O synthase, protoheme IX farnesyltransferase [K02257; EC 2.5.1.141]
- ACPOL_1641: Caa(3)-type oxidase, subunit IV [K02277; EC 7.1.1.9]
- ACPOL_5673: cytochrome c oxidase, subunit III [K02276; EC 7.1.1.9]
- ACPOL_1642: Cytochrome c oxidase polypeptide III [K02276; EC 7.1.1.9]
- ACPOL_5788: Cytochrome c oxidase polypeptide III [K02276; EC 7.1.1.9]
- ACPOL_5672: Cytochrome c oxidase polypeptide I [K02274; EC 7.1.1.9]
- ACPOL_1643: Cytochrome c oxidase polypeptide I [K02274; EC 7.1.1.9]
- ACPOL_5789: Cytochrome c oxidase polypeptide I [K02274; EC 7.1.1.9]
- ACPOL_1924: quinol oxidase [K02275; EC 7.1.1.9]
- ACPOL_1569: quinol oxidase [K02275; EC 7.1.1.9]
- ACPOL_5671: Cytochrome c oxidase polypeptide II [K02275; EC 7.1.1.9]
- ACPOL_1644: Cytochrome c oxidase polypeptide II [K02275; EC 7.1.1.9]
- ACPOL_5790: Cytochrome c oxidase polypeptide II [K02275; EC 7.1.1.9]
- ACPOL_2269: Heme A synthase, cytochrome oxidase biogenesis protein Cox15-CtaA [K02259; EC 1.17.99.9]
- ACPOL_5529: Cytochrome c2 [K08738]
- ACPOL_2032: ATP synthase alpha chain [K02111; EC 7.1.2.2, 7.2.2.1]
- ACPOL_2030: ATP synthase beta chain [K02112; EC 7.1.2.2, 7.2.2.1]
- ACPOL_2031: ATP synthase gamma chain [K02115]
- ACPOL_2033: ATP synthase delta chain [K02113]
- ACPOL_2029: ATP synthase epsilon chain [K02114]
- ACPOL_5243: ATP synthase F0 sector subunit a [K02108]
- ACPOL_5834: ATP synthase F0 sector subunit a [K02108]
- ACPOL_2034: ATP synthase F0 sector subunit b [K02109]
- ACPOL_2035: ATP synthase F0 sector subunit b' [K02109]
- ACPOL_5244: ATP synthase F0 sector subunit c [K02110]
- ACPOL_3216: Inorganic pyrophosphatase [K01507; EC 3.6.1.1]
- ACPOL_6810: Inorganic pyrophosphatase [K01507; EC 3.6.1.1]
- ACPOL_5106: Polyphosphate kinase [K00937; EC 2.7.4.1]

Modules complete in this genome
- NADH:quinone oxidoreductase, prokaryotes (M00144)
- Cytochrome c oxidase, prokaryotes (M00155)
- F-type ATPase, prokaryotes and chloroplasts (M00157)
